Dimethylallyl diphosphate biosynthesis in Parvibium lacunae

Class: Isoprenoid biosynthesis. Proteins placed by automatic annotation (unreviewed entries).

Sub-pathway: dimethylallyl diphosphate from (2E)-4-hydroxy-3-methylbutenyl diphosphate
Step 1 of 1: 4-hydroxy-3-methylbut-2-enyl diphosphate reductase (EC 1.17.7.4). Genes: ispH (DU000_05985, A0A368L475)
  dimethylallyl diphosphate + 2 oxidized [2Fe-2S]-[ferredoxin] + H2O = (2E)-4-hydroxy-3-methylbut-2-enyl diphosphate + 2 reduced [2Fe-2S]-[ferredoxin] + 2 H(+) [RHEA:24825]
  isopentenyl diphosphate + 2 oxidized [2Fe-2S]-[ferredoxin] + H2O = (2E)-4-hydroxy-3-methylbut-2-enyl diphosphate + 2 reduced [2Fe-2S]-[ferredoxin] + 2 H(+) [RHEA:24488]
